A KEGG organism pathway
Organism: Aythya fuligula (tufted duck) (Eukaryotes > Animals > Birds > Anseriformes)
Genes are placed on KEGG's reference pathway by orthology. The organism may not use every step.

[Interactions and regulation (reference wiring, genes placed by orthology)]
- SUGT1 activates NOD1.
- NOD1 activates ATG16L1 and RIPK2/116494199 [RIPK2].
- ATG16L1 binds ATG5 and ATG12.
- ATG16L1 activates GABARAPL2 group (GABARAPL2, GABARAPL1, MAP1LC3C, MAP1LC3B, MAP1LC3A, 116500058 [MAP1LC]).
- ATG12 activates GABARAPL2 group.
- ATG5 binds ATG12.
- ATG5 activates GABARAPL2 group.
- RIPK2/116494199 [RIPK2] activates TAB1/TAB2/TAB3 and TRAF3.
- TRAF3 activates IKBKE.
- IKBKE binds TBK1 and TANK.
- IKBKE activates IRF7 by phosphorylation.
- IRF7 activates 116500557 [IFNA] group (116500557 [IFNA], 116501035 [IFNB], 116500389 [IFNB], 116500390 [IFNB], 116500391 [IFNB], 116500392 [IFNB]).
- TAB1/TAB2/TAB3 binds MAP3K7.
- MAP3K7 activates CHUK/IKBKB, MAPK1, MAPK10/MAPK9/MAPK8 and MAPK14/MAPK11/MAPK12 by phosphorylation.
- CHUK/IKBKB phosphorylates NFKBIA/NFKBIB.
- NFKBIA/NFKBIB dissociates from NFKB1.
- NFKB1 activates 116499453 [IL1B], IL18, IL6, 116488615 [IL8]/116489070 [IL8], 116497384 [CCL5] and 116485445 [CAMP]/116486457 [CAMP].
- MAPK1 activates JUN by phosphorylation.
- JUN activates 116499453 [IL1B], IL18, IL6, 116488615 [IL8]/116489070 [IL8], 116497384 [CCL5] and 116485445 [CAMP]/116486457 [CAMP].
- MAPK14/MAPK11/MAPK12 activates JUN by phosphorylation.
- MAPK10/MAPK9/MAPK8 activates JUN by phosphorylation.
- SHARPIN activates RIPK2/116494199 [RIPK2] by ubiquitination.
- XIAP activates RIPK2/116494199 [RIPK2] by ubiquitination.
- 116491707 [BIRC2_3] activates RIPK2/116494199 [RIPK2] by ubiquitination.
- CARD9 activates RIPK2/116494199 [RIPK2].
- TRAF2/TRAF5/TRAF6 activates RIPK2/116494199 [RIPK2].
- TNFAIP3 activates RIPK2/116494199 [RIPK2].
- NLRX1 inhibits MAVS.
- MAVS activates TRAF3.
- ATP activates P2RX7.
- Calcium cation activates CASR/GPRC6A.
- CASR/GPRC6A activates PLCB4/PLCB1/PLCB2.
- PLCB4/PLCB1/PLCB2 activates D-myo-Inositol 1,4,5-trisphosphate.
- D-myo-Inositol 1,4,5-trisphosphate activates ITPR1/ITPR2/ITPR3.
- ITPR1/ITPR2/ITPR3 activates Calcium cation.
- RNASEL activates DHX33.
- DHX33 binds MAVS.
- MAVS binds MFN1/MFN2.
- 116490786 [CASP8]/116491006 [CASP8] activates 116497120 [CASP1].
- 116490786 [CASP8]/116491006 [CASP8] binds FADD.
- TLR4 activates TICAM1 and MYD88.
- TICAM1 activates IRF7.
- MYD88 activates IRAK4.
- IRAK4 binds TRAF6.
- 116500557 [IFNA] group activates IFNAR1/IFNAR2.
- IFNAR1/IFNAR2 activates JAK1.
- JAK1 activates STAT1/STAT2.
- NAMPT activates CYBB.
- CYBB binds 116493946 [CYBA].
- L-Homocysteine activates CYBB.
- RIPK1 activates DNM1L.
- TXNIP binds TXN2/116501196 [TXN].
- SUGT1 binds HSP90AA1.
- NFKBIA/NFKBIB activates NFKB1 by dissociation.
- 116497120 [CASP1] activates 116499453 [IL1B] and IL18.
- 116489485 [NLRP12] inhibits NFKB1.
- RHOA activates PKN2.
- STING1 activates TBK1.
- TBK1 activates IRF7 and NFKB1.
- NFKB1 activates 116500557 [IFNA] group.

[Genes]
- NOD1 (116486246): nucleotide-binding oligomerization domain-containing protein 1 isoform X1 [K08727]
- 116494199: receptor-interacting serine/threonine-protein kinase 2-like isoform X1 [K08846; EC 2.7.11.1]
- RIPK2 (116486248): receptor-interacting serine/threonine-protein kinase 2 [K08846; EC 2.7.11.1]
- CHUK (116491240): LOW QUALITY PROTEIN: inhibitor of nuclear factor kappa-B kinase subunit alpha [K04467; EC 2.7.11.10]
- IKBKB (116499350): inhibitor of nuclear factor kappa-B kinase subunit beta isoform X1 [K07209; EC 2.7.11.10]
- NFKBIB (116501518): NF-kappa-B inhibitor beta [K02581]
- NFKBIA (116489838): NF-kappa-B inhibitor alpha [K04734]
- NFKB1 (116488446): nuclear factor NF-kappa-B p105 subunit isoform X1 [K02580]
- 116499453: interleukin-1 receptor antagonist protein-like [K04519]
- IL18 (116497843): interleukin-18 [K05482]
- IL6 (116486491): interleukin-6 [K05405]
- 116488615: interleukin-8-like [K10030]
- 116489070: interleukin-8 [K10030]
- 116497384: C-C motif chemokine 5-like [K12499]
- 116485445: cathelicidin-3-like [K13916]
- 116486457: cathelicidin-2-like [K13916]
- 116487909: LOW QUALITY PROTEIN: antimicrobial peptide THP2-like [K21100]
- MAP3K7 (116487158): mitogen-activated protein kinase kinase kinase 7 isoform X1 [K04427; EC 2.7.11.25]
- TAB1 (116486860): TGF-beta-activated kinase 1 and MAP3K7-binding protein 1 [K04403]
- TAB2 (116487122): TGF-beta-activated kinase 1 and MAP3K7-binding protein 2 isoform X1 [K04404]
- TAB3 (116487411): TGF-beta-activated kinase 1 and MAP3K7-binding protein 3 [K12793]
- MAPK1 (116496022): mitogen-activated protein kinase 1 [K04371; EC 2.7.11.24]
- MAPK10 (116489162): mitogen-activated protein kinase 10 isoform X1 [K04440; EC 2.7.11.24]
- MAPK9 (116495022): mitogen-activated protein kinase 9 isoform X1 [K04440; EC 2.7.11.24]
- MAPK8 (116491194): mitogen-activated protein kinase 8 isoform X1 [K04440; EC 2.7.11.24]
- MAPK14 (116498684): mitogen-activated protein kinase 14 [K04441; EC 2.7.11.24]
- MAPK11 (116489834): mitogen-activated protein kinase 11 [K04441; EC 2.7.11.24]
- MAPK12 (116489843): mitogen-activated protein kinase 12 [K04441; EC 2.7.11.24]
- JUN (116492142): transcription factor AP-1 [K04448]
- ATG16L1 (116492371): autophagy-related protein 16-1 isoform X1 [K17890]
- ATG5 (116487612): autophagy protein 5 [K08339]
- ATG12 (116501200): ubiquitin-like protein ATG12 [K08336]
- GABARAPL2 (116493823): gamma-aminobutyric acid receptor-associated protein-like 2 [K08341]
- GABARAPL1 (116489669): gamma-aminobutyric acid receptor-associated protein-like 1 [K08341]
- MAP1LC3C (116487947): microtubule-associated proteins 1A/1B light chain 3C [K10435]
- MAP1LC3B (116493961): microtubule-associated proteins 1A/1B light chain 3B [K10435]
- MAP1LC3A (116495769): microtubule-associated proteins 1A/1B light chain 3A [K10435]
- 116500058: microtubule-associated proteins 1A/1B light chain 3C-like [K10435]
- SUGT1 (116501981): protein SGT1 homolog [K12795]
- SHARPIN (116485325): sharpin [K10630; EC 2.3.2.31]
- XIAP (116494556): E3 ubiquitin-protein ligase XIAP [K04725; EC 2.3.2.27]
- ERBIN (116500378): erbin isoform X1 [K12796]
- 116491707: inhibitor of apoptosis protein [K16060]
- TRAF2 (116496858): TNF receptor-associated factor 2 isoform X1 [K03173; EC 2.3.2.27]
- TRAF5 (116488176): TNF receptor-associated factor 5 isoform X1 [K09849]
- TRAF6 (116489674): TNF receptor-associated factor 6 [K03175; EC 2.3.2.27]
- CARD9 (116496930): caspase recruitment domain-containing protein 9 [K12794]
- TNFAIP3 (116488348): tumor necrosis factor alpha-induced protein 3 [K11859; EC 3.4.19.12]
- MAVS (116488818): mitochondrial antiviral-signaling protein [K12648]
- TRAF3 (116489623): TNF receptor-associated factor 3 isoform X1 [K03174]
- TBK1 (116501853): serine/threonine-protein kinase TBK1 [K05410; EC 2.7.11.10]
- IKBKE (116498781): inhibitor of nuclear factor kappa-B kinase subunit epsilon [K07211; EC 2.7.11.10]
- TANK (116490900): TRAF family member-associated NF-kappa-B activator [K12650]
- IRF7 (116490112): interferon regulatory factor 7 [K09447]
- 116500557: interferon alpha-2-like [K05414]
- 116501035: interferon-like [K05415]
- 116500389: interferon [K05415]
- 116500390: interferon [K05415]
- 116500391: interferon-like [K05415]
- 116500392: interferon [K05415]
- NLRX1 (116497957): NLR family member X1 isoform X1 [K12653]
- ANTXR2 (116488715): anthrax toxin receptor 2 isoform X1 [K20909]
- ANTXR1 (116499348): anthrax toxin receptor 1 [K20909]
- ANTXRL (116491196): anthrax toxin receptor-like isoform X1 [K20909]
- 116497120: caspase-1-like isoform X1 [K01370; EC 3.4.22.36]
- BCL2 (116486210): apoptosis regulator Bcl-2 [K02161]
- BCL2L1 (116495873): bcl-2-like protein 1 [K04570]
- CTSB (116487732): cathepsin B [K01363; EC 3.4.22.1]
- PANX1 (116500587): pannexin-1 [K03443]
- P2RX7 (116496091): P2X purinoceptor 7 [K05220]
- TRPM2 (116492348): transient receptor potential cation channel subfamily M member 2 isoform X1 [K04977; EC 3.6.1.13]
- TRPM7 (116493351): transient receptor potential cation channel subfamily M member 7 [K04982; EC 2.7.11.1]
- 116497351: transient receptor potential cation channel subfamily V member 2-like isoform X1 [K04971]
- CASR (116502187): extracellular calcium-sensing receptor [K04612]
- GPRC6A (116487475): G-protein coupled receptor family C group 6 member A [K04622]
- PLCB4 (116487397): 1-phosphatidylinositol 4,5-bisphosphate phosphodiesterase beta-4 isoform X1 [K05858; EC 3.1.4.11]
- PLCB1 (116487565): 1-phosphatidylinositol 4,5-bisphosphate phosphodiesterase beta-1 isoform X1 [K05858; EC 3.1.4.11]
- PLCB2 (116490387): 1-phosphatidylinositol 4,5-bisphosphate phosphodiesterase beta-2 [K05858; EC 3.1.4.11]
- ITPR1 (116492888): LOW QUALITY PROTEIN: inositol 1,4,5-trisphosphate receptor type 1 [K04958]
- ITPR2 (116488562): LOW QUALITY PROTEIN: inositol 1,4,5-trisphosphate receptor type 2 [K04959]
- ITPR3 (116498720): inositol 1,4,5-trisphosphate receptor type 3 isoform X1 [K04960]
- VDAC1 (116494809): voltage-dependent anion-selective channel protein 1 [K05862]
- VDAC2 (116491183): voltage-dependent anion-selective channel protein 2 isoform X1 [K15040]
- VDAC3 (116499351): voltage-dependent anion-selective channel protein 3 [K15041]
- MCU (116491265): calcium uniporter protein, mitochondrial [K20858]
- RNASEL (116492212): 2-5A-dependent ribonuclease isoform X1 [K01165]
- DHX33 (116497296): ATP-dependent RNA helicase DHX33 [K17820; EC 5.6.2.6]
- MFN1 (116492333): mitofusin-1 [K21356; EC 3.6.5.-]
- MFN2 (116497541): mitofusin-2 [K06030; EC 3.6.5.-]
- RIPK1 (116486694): receptor-interacting serine/threonine-protein kinase 1 [K02861; EC 2.7.11.1]
- DNM1L (116492314): dynamin-1-like protein isoform X1 [K17065; EC 3.6.5.5]
- NAMPT (116491104): nicotinamide phosphoribosyltransferase isoform X1 [K03462; EC 2.4.2.12]
- CYBB (116498076): cytochrome b-245 heavy chain [K21421; EC 1.-.-.-]
- 116493946: cytochrome b-245 light chain [K08009]
- TXNIP (116499708): thioredoxin-interacting protein [K20910]
- 116501196: thioredoxin [K03671]
- TXN2 (116491759): thioredoxin, mitochondrial [K03671]
- NEK7 (116491717): serine/threonine-protein kinase Nek7 [K20876; EC 2.7.11.34]
- BRCC3 (116494359): lys-63-specific deubiquitinase BRCC36 [K11864; EC 3.4.19.-]
- HSP90AA1 (116489479): heat shock protein HSP 90-alpha [K04079]
- PSTPIP1 (116493500): proline-serine-threonine phosphatase-interacting protein 1 [K12804]
- 116490786: caspase-8-like [K04398; EC 3.4.22.61]
- 116491006: caspase-8-like [K04398; EC 3.4.22.61]
- FADD (116489918): FAS-associated death domain protein [K02373]
- 116489485: NACHT, LRR and PYD domains-containing protein 12-like [K20865]
- PRKCD (116492904): protein kinase C delta type [K06068; EC 2.7.11.13]
- TP53BP1 (116493646): TP53-binding protein 1 isoform X1 [K20915]
- RHOA (116492928): transforming protein RhoA [K04513]
- PKN2 (116491848): serine/threonine-protein kinase N2 isoform X1 [K23691; EC 2.7.11.13]
- YWHAE (116497333): 14-3-3 protein epsilon isoform X1 [K06630]
- 116500083: guanylate-binding protein 1-like [K20899]
- 116501736: guanylate-binding protein 1-like [K20899]
- IFNAR1 (116501182): interferon alpha/beta receptor 1 isoform X1 [K05130]
- IFNAR2 (116495721): interferon alpha/beta receptor 2 [K05131]
- JAK1 (116491721): tyrosine-protein kinase JAK1 [K11217; EC 2.7.10.2]
- STAT1 (116490500): signal transducer and activator of transcription 1-alpha/beta isoform X1 [K11220]
- STAT2 (116499942): signal transducer and activator of transcription 2 [K11221]
- TLR4 (116496923): toll-like receptor 4 [K10160]
- TICAM1 (116499013): TIR domain-containing adapter molecule 1 [K05842]
- MYD88 (116486798): myeloid differentiation primary response protein MyD88 [K04729]
- IRAK4 (116502253): interleukin-1 receptor-associated kinase 4 [K04733; EC 2.7.11.1]
- STING1 (116495055): stimulator of interferon genes protein [K12654]

The pathway described above: NOD-like receptor signaling pathway - Aythya fuligula (tufted duck)
KEGG pathway aful04621
Class: Organismal Systems > Immune system
